Organism: Eragrostis curvula
Source: MapMan bin assignment (PLAZA 5.0)

Genes assigned to this bin (11):
EJB05_06121 EJB05_06122 EJB05_20710 EJB05_20712 EJB05_20713 EJB05_20714 EJB05_38696 EJB05_38697 EJB05_38710 EJB05_38711 EJB05_56488

MapMan bin: Secondary metabolism > phenolics > p-coumaroyl-CoA biosynthesis > phenylalanine ammonia lyase activity > phenylalanine ammonia lyase (PAL)
Identifier: 9.2.1.1.1
Parent bin: Secondary metabolism > phenolics > p-coumaroyl-CoA biosynthesis > phenylalanine ammonia lyase activity
